One subsystem of EMBL GEMs Jeotgalicoccus halophilus CGMCC 1 8911, a genome-scale metabolic model of Jeotgalicoccus halophilus CGMCC 1 8911: 60 reactions and 35 genes.
The model file names no subsystems; reactions are grouped by the subsystem or pathway that their identifiers have in BiGG, VMH, KEGG or MetaCyc, so a group may be only a fragment of its pathway.

- Adenosine + H2O -> Adenine + D-Ribose in the cytosol. Adenosine hydrolase (EC 3.2.2.8), encoded by WP_092596652.1.
- ATP + D-Ribose -> ADP + H+ + Alpha-D-Ribose 5-phosphate in the cytosol. Ribokinase (EC 2.7.1.15), encoded by WP_092596649.1 or WP_092598895.1.
- Alpha-D-Ribose 1-phosphate <-> Alpha-D-Ribose 5-phosphate in the cytosol. Phosphopentomutase (EC 5.4.2, 5.4.2.2, 5.4.2.7), encoded by WP_092594632.1.
- H2O + Alpha-D-Ribose 5-phosphate -> Phosphate + D-Ribose in the cytosol. Ribose 5-phosphate phosphatase, encoded by WP_092597320.1 or WP_092600142.1.
- Methanol + Nicotinamide adenine dinucleotide <-> Formaldehyde + H+ + Nicotinamide adenine dinucleotide - reduced in the cytosol. Alcohol dehydrogenase (methanol) (EC 1.1.1.244), encoded by WP_092599508.1.
- D-Glyceraldehyde + H+ + Nicotinamide adenine dinucleotide - reduced <-> Glycerol + Nicotinamide adenine dinucleotide in the cytosol. Alcohol dehydrogenase (glycerol) (EC 1.1.1.72), encoded by WP_092596759.1.
- ATP + Glycerol -> ADP + Glycerol 3-phosphate + H+ in the cytosol. Glycerol kinase (EC 2.7.1.30), encoded by WP_092599967.1.
- Glycerol 3-phosphate + Nicotinamide adenine dinucleotide phosphate <-> Dihydroxyacetone phosphate + H+ + Nicotinamide adenine dinucleotide phosphate - reduced in the cytosol. Glycerol-3-phosphate dehydrogenase (NADP) (EC 1.1.1.94), encoded by WP_092594662.1.
- D-Tagatose 1,6-biphosphate <-> Dihydroxyacetone phosphate + Glyceraldehyde 3-phosphate in the cytosol. Tagatose-bisphosphate aldolase (EC 4.1.2.40), no gene assigned.
- Glycerol 3-phosphate + H2O -> Glycerol + Phosphate in the cytosol. Glycerol-3-phosphatase (EC 3.1.3.21), encoded by WP_092597320.1 or WP_092600142.1.
- Nicotinamide adenine dinucleotide + Butanol <-> Butanal + H+ + Nicotinamide adenine dinucleotide - reduced in the cytosol. Alcohol dehydrogenase (butanol) (EC 1.1.1, 1.1.1.-), encoded by WP_092596759.1.
- Butanal + H2O + Nicotinamide adenine dinucleotide -> Butyrate (n-C4:0) + 2 H+ + Nicotinamide adenine dinucleotide - reduced in the cytosol. Aldehyde dehydrogenase (butanal, NAD), encoded by WP_026858996.1.
- Butanal + H2O + Ferredoxin (oxidized form 4:2) <-> Butyrate (n-C4:0) + 3 H+ + Ferredoxin (reduced form 4:2) in the cytosol. Butyraldehyde:ferredoxin oxidoreductase, no gene assigned.
- 2-Oxobutanoate + Coenzyme A + Ferredoxin (oxidized form 4:2) <-> CO2 + H+ + Propanoyl-CoA + Ferredoxin (reduced form 4:2) in the cytosol. Pyruvate synthase, no gene assigned.
- 4-Methyl-2-oxopentanoate + Coenzyme A + Ferredoxin (oxidized form 4:2) <-> CO2 + H+ + Isovaleryl-CoA + Ferredoxin (reduced form 4:2) in the cytosol. 4-methyl-2-oxopentaoate dehydrogenase (ferredoxin), no gene assigned.
- 3-Methyl-2-oxobutanoate + Coenzyme A + Ferredoxin (oxidized form 4:2) <-> CO2 + H+ + Isobutyryl-CoA + Ferredoxin (reduced form 4:2) in the cytosol. 3-methyl-2-oxobutanoate dehydrogenase (ferredoxin), no gene assigned.
- (S)-3-Methyl-2-oxopentanoate + Coenzyme A + Ferredoxin (oxidized form 4:2) <-> CO2 + H+ + 2-Methylbutanoyl-CoA + Ferredoxin (reduced form 4:2) in the cytosol. 3-methyl-2-oxopentanoate dehydrogenase (ferredoxin), no gene assigned.
- H2O + Oxaloacetate + Propanoyl-CoA -> 2-Methylcitrate + Coenzyme A + H+ in the cytosol. 2-methylcitrate synthase (EC 2.3.3.5), no gene assigned.
- Phosphate + Propanoyl-CoA -> Coenzyme A + Propanoyl phosphate in the cytosol. Phosphate acetyltransferase (EC 2.3.1.8), encoded by WP_092597899.1.
- ADP + Propanoyl phosphate <-> ATP + Propionate (n-C3:0) in the cytosol. Propionate kinase (EC 2.7.2.15), encoded by WP_092600093.1.
- H2O + Nicotinamide adenine dinucleotide phosphate + Propanal -> 2 H+ + Nicotinamide adenine dinucleotide phosphate - reduced + Propionate (n-C3:0) in the cytosol. Aldehyde dehydrogenase (propanal, NADP), encoded by WP_092595936.1.
- Allantoate + 2 H+ + 2 H2O -> CO2 + 2 Ammonium + (-)-Ureidoglycolate in the cytosol. Allantoate amidohydrolase (EC 3.5.3.9), encoded by WP_092595922.1 or WP_092599238.1.
- N-Acetyl-D-mannosamine + ATP -> N-Acetyl-D-mannosamine 6-phosphate + ADP + H+ in the cytosol. N-acetyl-D-mannosamine kinase (EC 2.7.1.60), encoded by WP_092597048.1.
- N-Acetyl-D-mannosamine 6-phosphate <-> N-Acetyl-D-glucosamine 6-phosphate in the cytosol. N-acetylmannosamine 6-phosphate epimerase (EC 5.1.3.9), no gene assigned.
- N-Acetyl-D-glucosamine 6-phosphate + H2O -> Acetate + D-Glucosamine 6-phosphate in the cytosol. N-acetylglucosamine-6-phosphate deacetylase (EC 3.5.1.25), encoded by WP_092596616.1.
- D-Glucosamine 6-phosphate + H2O -> D-Fructose 6-phosphate + Ammonium in the cytosol. Glucosamine-6-phosphate deaminase (EC 3.5.99.6), encoded by WP_092596447.1.
- D-Fructose 6-phosphate + H2O -> D-Fructose + Phosphate in the cytosol. D-fructose 6-phosphate phosphatase, encoded by WP_092597320.1 or WP_092600142.1.
- ATP + D-Fructose -> ADP + D-Fructose 6-phosphate + H+ in the cytosol. Hexokinase (D-fructose:ATP) (EC 2.7.1.4), no gene assigned.
- D-Glucose <-> D-Fructose in the cytosol. Xylose isomerase (EC 5.3.1.5), encoded by WP_092597183.1.
- D Arabinose <-> D-Ribulose in the cytosol. L-fucose isomerase (EC 5.3.1.3), encoded by WP_092595458.1.
- Cytidine + H2O -> Cytosine + D-Ribose in the cytosol. Cytidine hydrolase (EC 3.2.2.8), encoded by WP_092596652.1 or WP_092596655.1.
- 2,4-Dihydroxyhept-2-enedioate -> Pyruvate + Succinic semialdehyde in the cytosol. 2,4-dihydroxyhept-2-ene-1,7-dioic acid aldolase (EC 4.1.2.52), no gene assigned.
- Methylisocitrate <-> Pyruvate + Succinate in the cytosol. Methylisocitrate lyase (EC 4.1.3.30), encoded by WP_092596014.1.
- ATP + Deoxyribose -> 2-Deoxy-D-ribose 5-phosphate + ADP + H+ in the cytosol. Deoxyribokinase (EC 2.7.1.15), encoded by WP_092596649.1.
- 2-Deoxy-D-ribose 5-phosphate -> Acetaldehyde + Glyceraldehyde 3-phosphate in the cytosol. Deoxyribose-phosphate aldolase (EC 4.1.2.4), encoded by WP_092594481.1.
- Acetaldehyde + H2O + Nicotinamide adenine dinucleotide -> Acetate + 2 H+ + Nicotinamide adenine dinucleotide - reduced in the cytosol. Aldehyde dehydrogenase (acetaldehyde, NAD) (EC 1.2.1.5), encoded by WP_026858996.1 or WP_092595936.1.
- Acetaldehyde + H2O + Nicotinamide adenine dinucleotide phosphate -> Acetate + 2 H+ + Nicotinamide adenine dinucleotide phosphate - reduced in the cytosol. Aldehyde dehydrogenase (acetaldehyde, NADP) (EC 1.2.1.5), encoded by WP_092595936.1.
- 2-Deoxy-D-ribose 1-phosphate <-> 2-Deoxy-D-ribose 5-phosphate in the cytosol. Phosphopentomutase 2 (deoxyribose) (EC 5.4.2.7), encoded by WP_092594632.1.
- H2O + Sucrose 6-phosphate -> D-Fructose + D-Glucose 6-phosphate in the cytosol. Beta-fructofuranosidase (EC 3.2.1.26), encoded by WP_092596721.1.
- D-Glucose 1-phosphate <-> D-Glucose 6-phosphate in the cytosol. Phosphoglucomutase (EC 5.4.2.5), encoded by WP_092598587.1.
- Galactitol 1-phosphate + Nicotinamide adenine dinucleotide <-> H+ + Nicotinamide adenine dinucleotide - reduced + D-Tagatose 6-phosphate in the cytosol. Galactitol-1-phosphate dehydrogenase (EC 1.1.1.251, 1.1.1.), no gene assigned.
- ATP + D-Tagatose 6-phosphate -> ADP + H+ + D-Tagatose 1,6-biphosphate in the cytosol. Phosphofructokinase (EC 2.7.1.56), encoded by WP_092594971.1.
- H+ + Hydroxypyruvate + Nicotinamide adenine dinucleotide - reduced -> (R)-Glycerate + Nicotinamide adenine dinucleotide in the cytosol. Hydroxypyruvate reductase (NADH) (EC 1.1.1.81), encoded by WP_092597377.1.
- Acetyl-CoA + Hexanoate (n-C6:0) -> Acetate + Hexanoyl-CoA (n-C6:0CoA) in the cytosol. Acetyl-CoA:hexanoate-CoA transferase (EC 2.8.3.8), no gene assigned.
- H2O + L-Lactaldehyde + Nicotinamide adenine dinucleotide -> 2 H+ + L-Lactate + Nicotinamide adenine dinucleotide - reduced in the cytosol. Lactaldehyde dehydrogenase (EC 1.2.1.22), encoded by WP_026858996.1 or WP_092595936.1.
- H+ + L-Lactaldehyde + Nicotinamide adenine dinucleotide - reduced <-> (S)-Propane-1,2-diol + Nicotinamide adenine dinucleotide in the cytosol. Lacaldehyde reductase (S-propane-1,2-diol forming) (EC 1.1.1.77), encoded by WP_092596410.1.
- D-Malate + Nicotinamide adenine dinucleotide -> CO2 + Nicotinamide adenine dinucleotide - reduced + Pyruvate in the cytosol. Malate decarboxylating oxidoreductase (decarboxylating) (EC 1.1.1.83), encoded by WP_092596712.1.
- H2O + Maltoheptaose -> D-Glucose + Maltohexaose in the cytosol. Maltodextrin glucosidase (maltoheptaose) (EC 3.2.1.20), encoded by WP_092597311.1.
- H2O + Maltohexaose -> D-Glucose + Maltopentaose in the cytosol. Maltodextrin glucosidase (maltohexaose) (EC 3.2.1.20), encoded by WP_092597311.1.
- H2O + Maltopentaose -> D-Glucose + Maltotetraose in the cytosol. Maltodextrin glucosidase (maltopentaose) (EC 3.2.1.74), encoded by WP_092597311.1.
- H2O + Maltotetraose -> D-Glucose + Maltotriose in the cytosol. Maltodextrin glucosidase (maltotetraose), encoded by WP_092597311.1.
- H2O + Maltotriose -> D-Glucose + Maltose in the cytosol. Maltodextrin glucosidase (maltotriose) (EC 3.2.1.20), encoded by WP_092597311.1.
- H2O + 2-Oxopent-4-enoate -> 4-Hydroxy-2-oxopentanoate in the cytosol. 2-oxopent-4-enoate hydratase (EC 4.2.1.80), encoded by WP_092599505.1.
- H2O + Sucrose -> D-Fructose + D-Glucose in the cytosol. Sucrose hydrolyzing enzyme (EC 3.2.1.48), encoded by WP_092596721.1 or WP_092597311.1.
- UDPglucose <-> UDPgalactose in the cytosol. UDPglucose 4-epimerase (EC 5.1.3.2), encoded by WP_092597957.1.
- H2O + Uridine -> D-Ribose + Uracil in the cytosol. Uridine hydrolase (EC 3.2.2.3), encoded by WP_092596652.1 or WP_092596655.1.
- D-Xylose <-> D-Xylulose in the cytosol. Xylose isomerase (EC 5.3.1.5), encoded by WP_092597183.1.
- ATP + D-Xylulose -> ADP + H+ + D-Xylulose 5-phosphate in the cytosol. Xylulokinase (EC 2.7.1.17), encoded by WP_092597186.1.
- ATP + D-Mannose -> ADP + H+ + D-Mannose 6-phosphate in the cytosol. Hexokinase (D-mannose:ATP) (EC 2.7.1.7), no gene assigned.
- H2O + D-Mannose 6-phosphate -> D-Mannose + Phosphate in the cytosol. Mannose 6-phosphate phosphatase, encoded by WP_092597221.1 or WP_092597320.1 or WP_092600142.1.

Subsystem: Alternate Carbon Metabolism